A KEGG organism pathway
Organism: Ficedula albicollis (collared flycatcher) (Eukaryotes > Animals > Birds > Passeriformes)
Genes are placed on KEGG's reference pathway by orthology. The organism may not use every step.

[Interactions and regulation (reference wiring, genes placed by orthology)]
Acetylcholine activates CHRM2 group (CHRM2, CHRM3, CHRM4, CHRM5).
L-Adrenaline/L-Noradrenaline activates ADRA1A group (ADRA1A, ADRA1B, ADRA1D, ADRA2A, ADRA2C, ADRB1, ADRB2, ADRB3, 101809146 [ADRA2C]).
Dopamine activates DRD1 group (DRD1, DRD2, DRD3, DRD4, DRD5, 101818597 [DRD5]).
POMC activates MC2R group (MC2R, MC3R, MC5R, 101809388 [MC4R], 101816499 [MC4R]).
F2 group (F2, GZMA, 101815371 [PRSS1_2_3], 101812892 [PLG], 101806847 [CTSG], 101807047 [CTSG], 101807227 [CTSG], 101814633 [CTSG], 107604218 [CTSG]) activates F2R group (F2R, F2RL1, F2RL2, F2RL3).
UTS2/UTS2B activates 101809072 [UTS2R]/101809511 [UTS2R]/101811535 [UTS2R].
101817925 [AVP] activates AVPR1A/AVPR1B/101821578 [AVPR2].
Anandamide/2-Arachidonoylglycerol activates CNR1/CNR2.
2-Acetyl-1-alkyl-sn-glycero-3-phosphocholine activates PTAFR.
CALCA activates CALCR/CALCRL.
CRH group (CRH, UCN3, 101811864 [CRH], 107603925 [UCN2_3]) activates CRHR1/CRHR2.
Calcitonin activates CALCR/CALCRL.
LYPD6/LYPD6B activates CHRNA1 group (CHRNA1, CHRNA2, CHRNA3, CHRNA4, CHRNA5, CHRNA6, CHRNA7, CHRNA9, CHRNA10, CHRNB2, CHRNB3, CHRNB4, CHRND, CHRNG, 101818819 [CHRNA7]).
N-Acetylaspartylglutamate activates GRIN1 group (GRIN1, GRIN2A, GRIN2B, GRIN2C, GRIN3A, GRIN3B, 101820854 [GRIN2D]).
4-Aminobutanoate activates GABRA5 group (GABRA5, GABRA2, GABRA4, GABRA3, GABRA6, GABRA1, GABRB3, GABRB1, GABRB2, GABRD, GABRE, GABRG3, GABRG1, GABRG2, GABRP, GABRR3, GABRR1, GABRR2, GABRQ, 101817411 [GABRP]).
Acetylcholine activates CHRNA1 group.
Serotonin activates HTR1E group (HTR1E, HTR1A, HTR1D, HTR1B, HTR1F, HTR2A, HTR2B, HTR2C, HTR4, HTR5A, HTR6, HTR7, 101812762 [HTR5], 101819291 [HTR7]).
Histamine activates HRH1 group (HRH1, HRH2, HRH3, 101814346 [HRH2], 101819053 [HRH3], 101821391 [HRH3], 101821589 [HRH3]).
Tyramine/Tryptamine/Octopamine activates TAAR2/TAAR1.
MLN activates MLNR.
NMU activates NMUR1/NMUR2.
NPVF activates NPFFR1.
PRLH activates PRLHR/101807380 [PRLHR].
PMCH activates 101811991 [MCHR1].
GNRH1 activates 101811464 [GNRHR]/101817670 [GNRHR].
TRH activates TRHR/101820636 [TRHR].
GCG activates GCGR/101820031 [GCGR].
GCG activates GLP1R/GLP2R.
ATP/UTP/ADP activates P2RX1 group (P2RX1, P2RX3, P2RX4, P2RX5, P2RX6).
L-Glutamate activates GRIA1 group (GRIA1, GRIA2, GRIA3, GRIA4, GRIK1, GRIK2, GRIK3, GRIK4, GRID1, GRID2, GRIN1, GRIN2A, GRIN2B, GRIN2C, GRIN3A, GRIN3B, 101820854 [GRIN2D]).
L-Aspartate activates GRIA1 group.
L-Cysteate activates GRIA1 group.
L-Homocysteic acid activates GRIA1 group.
APELA activates APLNR.
AGT activates AGTR1/AGTR2.
NPY activates NPY1R group (NPY1R, NPY2R, NPY5R, GPR83, 101808364 [NPY2R], 101816251 [NPY4R], 101814738 [NPY5R], 101815223 [NPY6R], 101805977 [GPR83], 101817527 [GPR83]).
NPS activates NPSR1.
FSHB/CGA activates FSHR.
CGA activates LHCGR.
TSHB/CGA activates TSHR.
GPHB5 activates TSHR.
Melatonin activates GPR50/MTNR1A/MTNR1B.
1-Acyl-sn-glycerol 3-phosphate activates LPAR4 group (LPAR4, LPAR1, LPAR3, 101814928 [LPAR1]).
PTH activates PTH1R/101820377 [PTH1R].
ADCYAP1 activates ADCYAP1R1.
Glycine activates GLRA1 group (GLRA1, GLRA2, GLRA3, GLRB).
beta-Alanine activates GLRA1 group.
Taurine activates GLRA1 group.
N-Arachidonyldopamine activates TRPV1.
NMB/GRP activates NMBR/GRPR.
KNG1 activates BDKRB1/BDKRB2.
101805832 [C3] activates C3AR1.
Bombesin activates NMBR/GRPR.
NTS activates NTSR1.
POMC/PENK/PDYN activates OPRD1 group (OPRD1, OPRK1, OPRM1, OPRL1).
QRFP activates QRFPR.
Morphine activates OPRD1 group.
Endomorphin-1/Endomorphin-2 activates OPRD1 group.
Prostaglandin D2 activates PTGDR.
Prostaglandin E2 activates PTGER2/PTGER3/PTGER4.
Sphingosine 1-phosphate/Sphinganine 1-phosphate activates S1PR1 group (S1PR1, S1PR3, S1PR2, S1PR4).
Leukotriene B4 activates 101812523 [LTB4R1].
VIP activates VIPR1 group (VIPR1, VIPR2, 101811096 [VIPR1], 101813945 [VIPR1]).
N-Oleoyldopamine activates TRPV1.
Anandamide activates TRPV1.
Porphyrin activates TSPO/TSPO2.
Palmitoylethanolamide activates TRPV1.
CCK activates CCKAR/CCKBR.
101817208 [OXT] activates OXTR.
SST activates SSTR1 group (SSTR1, SSTR2, SSTR3, SSTR4, SSTR5).
HCRT activates HCRTR2.
Prostaglandin F2alpha activates PTGFR.
Thromboxane A2 activates TBXA2R.
AGT activates MAS1.
INSL6/INSL5 activates RXFP1/RXFP3.
L-Glutamate/L-Aspartate/L-Cysteate activates GRM1 group (GRM1, GRM2, GRM3, GRM4, GRM5, GRM7, GRM8).
GH1/101816810 [GH] activates GHR.
Cortisol activates NR3C1.
Triiodothyronine/Thyroxine activates THRA/THRB.
EDN1/EDN2/EDN3 activates EDNRA/EDNRB/101815656 [EDNRB].
GAL activates GALR1 group (GALR1, GALR2, GALR3, 101813838 [GALR1]).
SPX activates GALR1 group.
TAC1 activates TACR1.
TAC1 activates TACR2.
Adenosine activates ADORA1 group (ADORA1, ADORA2A, ADORA2B, 101817171 [ADORA3]).
ATP/UTP/ADP activates P2RY2 group (P2RY2, P2RY1, P2RY4, P2RY6, LPAR6, LPAR4, GPR35, P2RY14, P2RY8, P2RY13, 101821424 [P2RY1], 101817724 [P2RY10], 101818052 [P2RY10], 101807971 [CXCR8], 101808157 [CXCR8]).
Leukotriene C4/Leukotriene D4/Leukotriene E4 activates CYSLTR1/101807169 [CYSLTR2]/101807351 [CYSLTR2].
4-Aminobutanoate activates GABBR2/GABBR1/GPR156.
PRL/101820588 [PRL] activates PRLR.
Progesterone activates PGRMC2/PGRMC1.
Progesterone activates PAQR9.
Progesterone activates the complex of PGRMC2/PGRMC1 + TMEM97.

[Genes]
CHRM2 (101811127): cholinergic receptor muscarinic 2 [K04130]
CHRM3 (101811761): cholinergic receptor muscarinic 3 [K04131]
CHRM4 (101809126): cholinergic receptor muscarinic 4 [K04132]
CHRM5 (101819745): cholinergic receptor muscarinic 5 [K04133]
ADRA1A (101813194): adrenoceptor alpha 1A [K04135]
ADRA1B (101814297): adrenoceptor alpha 1B [K04136]
ADRA1D (101815531): adrenoceptor alpha 1D [K04137]
ADRA2A (101809602): adrenoceptor alpha 2A [K04138]
101809146: alpha-2Db adrenergic receptor-like [K04140]
ADRA2C (101811765): adrenoceptor alpha 2C [K04140]
ADRB1 (101805929): adrenoceptor beta 1 [K04141]
ADRB2 (101808483): adrenoceptor beta 2 [K04142]
ADRB3 (101808175): adrenoceptor beta 3 [K04143]
DRD1 (101806372): dopamine receptor D1 [K04144]
DRD2 (101806581): dopamine receptor D2 [K04145]
DRD3 (101806210): dopamine receptor D3 [K04146]
DRD4 (101816830): dopamine receptor D4 [K04147]
DRD5 (101809668): dopamine receptor D5 [K05840]
101818597: D(1) dopamine receptor-like [K05840]
HRH1 (101814104): histamine receptor H1 [K04149]
HRH2 (101810256): histamine receptor H2 [K04150]
101814346: octopamine receptor-like [K04150]
HRH3 (101816915): histamine receptor H3 [K04151]
101819053: histamine H3 receptor-like [K04151]
101821391: histamine H3 receptor-like [K04151]
101821589: histamine H3 receptor-like [K04151]
HTR1E (101807882): 5-hydroxytryptamine receptor 1E [K04153]
HTR1A (101815687): 5-hydroxytryptamine receptor 1A [K04153]
HTR1D (101817246): 5-hydroxytryptamine receptor 1D [K04153]
HTR1B (101817797): 5-hydroxytryptamine receptor 1B [K04153]
HTR1F (101819858): 5-hydroxytryptamine receptor 1F [K04153]
HTR2A (101809829): 5-hydroxytryptamine receptor 2A [K04157]
HTR2B (101812767): 5-hydroxytryptamine receptor 2B [K04157]
HTR2C (101814868): 5-hydroxytryptamine receptor 2C [K04157]
HTR4 (101812975): 5-hydroxytryptamine receptor 4 [K04160]
HTR5A (101807364): 5-hydroxytryptamine receptor 5A [K04161]
101812762: 5-hydroxytryptamine receptor 5B-like [K04161]
HTR6 (101806003): 5-hydroxytryptamine receptor 6 [K04162]
HTR7 (101808148): 5-hydroxytryptamine receptor 7 [K04163]
101819291: 5-hydroxytryptamine receptor 7-like [K04163]
TAAR2 (101807756): trace amine associated receptor 2 [K05051]
TAAR1 (101807944): trace amine associated receptor 1 [K05051]
AGT (101818773): angiotensinogen [K09821]
AGTR1 (101812375): angiotensin II receptor type 1 [K04166]
AGTR2 (101812756): angiotensin II receptor type 2 [K04167]
APELA (101811187): apelin receptor early endogenous ligand [K25355]
APLNR (101806173): apelin receptor [K04174]
NMB (101806755): neuromedin B [K05223]
GRP (101805830): gastrin releasing peptide [K05224]
NMBR (101813542): neuromedin B receptor [K04168]
GRPR (101813388): gastrin releasing peptide receptor [K04169]
KNG1 (101808930): kininogen 1 [K03898]
BDKRB1 (101821002): bradykinin receptor B1 [K03915]
BDKRB2 (101812038): bradykinin receptor B2 [K03916]
101805832: venom factor [K03990]
C3AR1 (101812211): complement C3a receptor 1 [K04009]
C5 (101820036): complement C5 [K03994]
CCK (101814787): cholecystokinin [K05226]
CCKAR (101806612): cholecystokinin A receptor [K04194]
CCKBR (101806013): cholecystokinin B receptor [K04195]
EDN1 (101815457): endothelin 1 [K16366]
EDN2 (101821356): endothelin 2 [K16367]
EDN3 (107604086): endothelin 3 [K05227]
EDNRA (101820670): endothelin receptor type A [K04197]
101815656: endothelin B receptor-like [K04198]
EDNRB (101816805): endothelin receptor type B [K04198]
GAL (101820283): galanin and GMAP prepropeptide [K05244]
SPX (107604170): spexin hormone [K25694]
GALR1 (101809844): galanin receptor 1 [K04230]
101813838: galanin receptor type 1-like [K04230]
GALR2 (101820954): galanin receptor 2 [K04231]
GALR3 (101820719): galanin receptor 3 [K04232]
GHSR (101819691): growth hormone secretagogue receptor [K04284]
POMC (101806406): proopiomelanocortin [K05228]
MC2R (101808205): melanocortin 2 receptor [K04200]
MC3R (101814568): melanocortin 3 receptor [K04201]
101809388: melanocortin receptor 4 [K04202]
101816499: melanocortin receptor 4 [K04202]
MC5R (101818638): melanocortin 5 receptor [K04203]
MLN (101822155): motilin [K05265]
MLNR (101807734): motilin receptor [K05266]
NMU (101813347): neuromedin U [K05249]
NMUR1 (101817871): neuromedin U receptor 1 [K05052]
NMUR2 (101816710): neuromedin U receptor 2 [K05053]
NPVF (101805781): neuropeptide VF precursor [K25692]
NPFFR1 (101821984): neuropeptide FF receptor 1 [K04240]
NPS (101807144): neuropeptide S [K25691]
NPSR1 (101820205): neuropeptide S receptor 1 [K08376]
NPY (101814209): neuropeptide Y [K05232]
NPY1R (101810357): neuropeptide Y receptor Y1 [K04204]
101808364: neuropeptide Y receptor type 2-like [K04205]
NPY2R (101813868): neuropeptide Y receptor Y2 [K04205]
101816251: neuropeptide Y receptor type 4-like [K04206]
NPY5R (101810663): neuropeptide Y receptor Y5 [K04207]
101814738: neuropeptide Y receptor type 5-like [K04207]
101815223: neuropeptide Y receptor type 6-like [K04208]
101805977: probable G-protein coupled receptor 83 [K04210]
GPR83 (101816225): G protein-coupled receptor 83 [K04210]
101817527: probable G-protein coupled receptor 83 [K04210]
NPBWR1 (101817068): neuropeptides B and W receptor 1 [K05268]
NPBWR2 (101815165): neuropeptides B and W receptor 2 [K08377]
NTS (101808838): neurotensin [K05235]
NTSR1 (101819582): neurotensin receptor 1 [K04211]
PENK (101815056): proenkephalin [K18832]
PDYN (101820092): prodynorphin [K15840]
OPRD1 (101806323): opioid receptor delta 1 [K04213]
OPRK1 (101810540): opioid receptor kappa 1 [K04214]
OPRM1 (101811249): opioid receptor mu 1 [K04215]
OPRL1 (101813446): opioid related nociceptin receptor 1 [K04216]
OGFR (101819257): opioid growth factor receptor [K27951]
OGFRL1 (101821594): opioid growth factor receptor like 1 [K27951]
QRFP (101817355): pyroglutamylated RFamide peptide [K25693]
QRFPR (101821919): pyroglutamylated RFamide peptide receptor [K08378]
HCRT (101808379): hypocretin neuropeptide precursor [K05246]
HCRTR2 (101813409): hypocretin receptor 2 [K04239]
101817208: neurophysin 1-like [K05243]
OXTR (101818255): oxytocin receptor [K04229]
SST (101806300): somatostatin [K05237]
SSTR1 (101818653): somatostatin receptor 1 [K04217]
SSTR2 (101819109): somatostatin receptor 2 [K04218]
SSTR3 (101808896): somatostatin receptor 3 [K04219]
SSTR4 (101815583): somatostatin receptor type 4 [K04220]
SSTR5 (101816465): somatostatin receptor 5 [K04221]
TAC1 (101810726): tachykinin precursor 1 [K05239]
TACR1 (101815879): tachykinin receptor 1 [K04222]
TACR2 (101814673): tachykinin receptor 2 [K04223]
TACR3 (101816564): tachykinin receptor 3 [K04224]
UTS2 (101810006): urotensin 2 [K05248]
UTS2B (101819690): urotensin 2B [K24267]
101809072: urotensin-2 receptor-like [K04241]
101809511: urotensin-2 receptor-like [K04241]
101811535: urotensin-2 receptor-like [K04241]
101817925: vasotocin-neurophysin VT-like [K05242]
AVPR1A (101808783): arginine vasopressin receptor 1A [K04226]
AVPR1B (101819977): arginine vasopressin receptor 1B [K04227]
101821578: arg8-vasotocin receptor-like [K04228]
F2 (101811384): coagulation factor II, thrombin [K01313; EC 3.4.21.5]
101806847: mast cell protease 1A-like [K01319; EC 3.4.21.20]
101807047: cathepsin G-like [K01319; EC 3.4.21.20]
101807227: mast cell protease 1A-like [K01319; EC 3.4.21.20]
101814633: cathepsin G-like [K01319; EC 3.4.21.20]
107604218: cathepsin G-like [K01319; EC 3.4.21.20]
GZMA (101821368): granzyme A [K01352; EC 3.4.21.78]
101812892: plasminogen-like [K01315; EC 3.4.21.7]
101815371: trypsin I-P1-like [K01312; EC 3.4.21.4]
F2R (101809495): coagulation factor II thrombin receptor [K03914]
F2RL1 (101815040): F2R like trypsin receptor 1 [K04234]
F2RL2 (101809700): coagulation factor II thrombin receptor like 2 [K04235]
F2RL3 (101815172): F2R like thrombin/trypsin receptor 3 [K04236]
PRLH (101815521): prolactin releasing hormone [K05269]
101807380: prolactin-releasing peptide receptor-like [K04314]
PRLHR (101815211): prolactin releasing hormone receptor [K04314]
PMCH (101808068): pro-melanin concentrating hormone [K05229]
101811991: melanin-concentrating hormone receptor 1-like [K04320]
FSHB (101818979): follicle stimulating hormone beta subunit [K05250]
CGA (101808078): glycoprotein hormones, alpha polypeptide [K08522]
FSHR (101813098): follicle stimulating hormone receptor [K04247]
LHCGR (101817979): luteinizing hormone/choriogonadotropin receptor [K04248]
TSHB (101818412): thyroid stimulating hormone beta [K05251]
GPHB5 (101809181): glycoprotein hormone beta 5 [K25484]
TSHR (101812703): thyroid stimulating hormone receptor [K04249]
PTGDR (101813896): prostaglandin D2 receptor [K04332]
PTGER2 (101813687): prostaglandin E2 receptor EP2 subtype [K04259]
PTGER3 (101816582): prostaglandin E receptor 3 [K04260]
PTGER4 (101810084): prostaglandin E receptor 4 [K04261]
PTGFR (101818603): prostaglandin F receptor [K04262]
TBXA2R (101818079): thromboxane A2 receptor [K04264]
ADORA1 (101813655): adenosine A1 receptor [K04265]
ADORA2A (101811600): adenosine A2a receptor [K04266]
ADORA2B (101808372): adenosine A2b receptor [K04267]
101817171: adenosine receptor A3-like [K04268]
P2RY2 (101818628): purinergic receptor P2Y2 [K04269]
P2RY1 (101815217): purinergic receptor P2Y1 [K04270]
101821424: P2Y purinoceptor 1-like [K04270]
P2RY4 (101821124): pyrimidinergic receptor P2Y4 [K04271]
P2RY6 (101818825): pyrimidinergic receptor P2Y6 [K04272]
LPAR6 (101810970): lysophosphatidic acid receptor 6 [K04273]
101817724: putative P2Y purinoceptor 10 [K04274]
101818052: putative P2Y purinoceptor 10 [K04274]
P2RY14 (101808421): purinergic receptor P2Y14 [K04299]
P2RY8 (101815756): purinergic receptor P2Y8 [K08386]
P2RY13 (101817741): purinergic receptor P2Y13 [K08388]
101807971: G-protein coupled receptor 35-like [K04276]
101808157: G-protein coupled receptor 35-like [K04276]
GPR35 (101808353): G protein-coupled receptor 35 [K04276]
CNR1 (101810795): cannabinoid receptor 1 [K04277]
CNR2 (101808494): cannabinoid receptor 2 [K04278]
PTAFR (101818013): platelet activating factor receptor [K04279]
GNRH1 (101811166): gonadotropin releasing hormone 1 [K05252]
101811464: uncharacterized LOC101811464 [K04280]
101817670: gonadotropin-releasing hormone II receptor-like [K04280]
TRH (101821742): thyrotropin releasing hormone [K05253]
TRHR (101813340): thyrotropin releasing hormone receptor [K04282]
101820636: thyrotropin-releasing hormone receptor-like [K04282]
GPR50 (101810546): G protein-coupled receptor 50 [K04285]
MTNR1A (101818649): melatonin receptor 1A [K04285]
MTNR1B (101813273): melatonin receptor 1B [K04286]
101814928: lysophosphatidic acid receptor 1 [K04289]
LPAR1 (101819651): lysophosphatidic acid receptor 1 [K04289]
LPAR3 (101808273): lysophosphatidic acid receptor 3 [K04294]
LPAR4 (101818510): lysophosphatidic acid receptor 4 [K04275]
S1PR1 (101821933): sphingosine-1-phosphate receptor 1 [K04288]
S1PR2 (101818756): sphingosine-1-phosphate receptor 2 [K04292]
S1PR3 (101819788): sphingosine-1-phosphate receptor 3 [K04290]
S1PR4 (101814439): sphingosine-1-phosphate receptor 4 [K04293]
101812523: leukotriene B4 receptor 1-like [K04296]
MAS1 (101808906): MAS1 proto-oncogene, G protein-coupled receptor [K04303]
INSL6 (101818555): uncharacterized LOC101818555 [K22000]
INSL5 (101807146): insulin like 5 [K22001]
RXFP1 (101806877): relaxin/insulin like family peptide receptor 1 [K04306]
RXFP3 (101818416): relaxin/insulin like family peptide receptor 3 [K08397]
CYSLTR1 (101819292): cysteinyl leukotriene receptor 1 [K04322]
101807169: cysteinyl leukotriene receptor 2-like [K04323]
101807351: cysteinyl leukotriene receptor 2-like [K04323]
CALCA (101816059): calcitonin related polypeptide alpha [K12332]
CALCR (101815380): calcitonin receptor [K04576]
CALCRL (101816375): calcitonin receptor like receptor [K04577]
CRH (101806280): corticotropin releasing hormone [K05256]
101811864: corticoliberin-like [K05256]
UCN3 (101818218): urocortin 3 [K05257]
107603925: urocortin-3-like [K05257]
CRHR1 (101806078): corticotropin releasing hormone receptor 1 [K04578]
CRHR2 (101814931): corticotropin releasing hormone receptor 2 [K04579]
GCG (101808672): glucagon [K05259]
GCGR (101807599): glucagon receptor [K04583]
101820031: glucagon receptor-like [K04583]
GLP1R (101821651): glucagon like peptide 1 receptor [K04581]
GLP2R (101808171): glucagon like peptide 2 receptor [K04582]
GHRHR (101813536): growth hormone releasing hormone receptor [K04584]
PTH (101806617): parathyroid hormone [K05261]
101820377: parathyroid hormone/parathyroid hormone-related peptide receptor-like [K04585]
PTH1R (101821444): parathyroid hormone 1 receptor [K04585]
ADCYAP1 (101820330): adenylate cyclase activating polypeptide 1 [K05262]
ADCYAP1R1 (101805967): ADCYAP receptor type I [K04587]
SCTR (101810944): secretin receptor [K04588]
VIP (101810861): vasoactive intestinal peptide [K05264]
101811096: vasoactive intestinal polypeptide receptor 1-like [K04589]
101813945: vasoactive intestinal polypeptide receptor 1-like [K04589]
VIPR1 (101814141): vasoactive intestinal peptide receptor 1 [K04589]
VIPR2 (101809171): vasoactive intestinal peptide receptor 2 [K04590]
GRM1 (101807135): glutamate metabotropic receptor 1 [K04603]
GRM2 (101806833): glutamate metabotropic receptor 2 [K04605]
GRM3 (101817776): glutamate metabotropic receptor 3 [K04606]
GRM4 (101809082): glutamate metabotropic receptor 4 [K04607]
GRM5 (101814322): glutamate metabotropic receptor 5 [K04604]
GRM7 (101817877): glutamate metabotropic receptor 7 [K04609]
GRM8 (101815638): glutamate metabotropic receptor 8 [K04610]
GABBR2 (101816888): gamma-aminobutyric acid type B receptor subunit 2 [K04615]
GABBR1 (101820979): gamma-aminobutyric acid type B receptor subunit 1 [K04615]
GPR156 (101807235): G protein-coupled receptor 156 [K04617]
PAQR9 (101810057): progestin and adipoQ receptor family member 9 [K26170]
GRIN1 (101818610): glutamate ionotropic receptor NMDA type subunit 1 [K05208]
GRIN2A (101819385): glutamate ionotropic receptor NMDA type subunit 2A [K05209]
GRIN2B (101815118): glutamate ionotropic receptor NMDA type subunit 2B [K05210]
GRIN2C (101812781): glutamate ionotropic receptor NMDA type subunit 2C [K05211]
101820854: glutamate receptor ionotropic, NMDA 2D-like [K05212]
GRIN3A (101813464): glutamate ionotropic receptor NMDA type subunit 3A [K05213]
GRIN3B (101816986): glutamate ionotropic receptor NMDA type subunit 3B [K05214]
GABRA5 (101810456): gamma-aminobutyric acid type A receptor alpha5 subunit [K05175]
GABRA2 (101814536): gamma-aminobutyric acid type A receptor alpha2 subunit [K05175]
GABRA4 (101815003): gamma-aminobutyric acid type A receptor alpha4 subunit [K05175]
GABRA3 (101816247): gamma-aminobutyric acid type A receptor alpha3 subunit [K05175]
GABRA6 (101819967): gamma-aminobutyric acid type A receptor alpha6 subunit [K05175]
GABRA1 (101820162): gamma-aminobutyric acid type A receptor alpha1 subunit [K05175]
GABRB3 (101809702): gamma-aminobutyric acid type A receptor beta3 subunit [K05181]
GABRB1 (101815331): gamma-aminobutyric acid type A receptor beta1 subunit [K05181]
GABRB2 (101819496): gamma-aminobutyric acid type A receptor beta2 subunit [K05181]
GABRD (101816276): gamma-aminobutyric acid type A receptor delta subunit [K05184]
GABRE (101806878): gamma-aminobutyric acid type A receptor epsilon subunit [K05185]
GABRG3 (101810274): gamma-aminobutyric acid receptor subunit gamma-3 [K05186]
GABRG1 (101814345): gamma-aminobutyric acid type A receptor gamma1 subunit [K05186]
GABRG2 (101820362): gamma-aminobutyric acid type A receptor gamma2 subunit [K05186]
GABRP (101813766): gamma-aminobutyric acid type A receptor pi subunit [K05189]
101817411: gamma-aminobutyric acid receptor subunit pi-like [K05189]
GABRR3 (101809580): gamma-aminobutyric acid type A receptor rho3 subunit [K05190]
GABRR1 (101811833): gamma-aminobutyric acid receptor subunit rho-1 [K05190]
GABRR2 (101812155): gamma-aminobutyric acid receptor subunit rho-2 [K05190]
GABRQ (101815918): gamma-aminobutyric acid type A receptor theta subunit [K05192]
LYPD6 (101805980): LY6/PLAUR domain containing 6 [K25367]
LYPD6B (101805671): LY6/PLAUR domain containing 6B [K25368]
CHRNA1 (101812171): cholinergic receptor nicotinic alpha 1 subunit [K04803]
CHRNA2 (101820653): cholinergic receptor nicotinic alpha 2 subunit [K04804]
CHRNA3 (101813046): cholinergic receptor nicotinic alpha 3 subunit [K04805]
CHRNA4 (101815876): cholinergic receptor nicotinic alpha 4 subunit [K04806]
CHRNA5 (101821609): cholinergic receptor nicotinic alpha 5 subunit [K04807]
CHRNA6 (101809701): cholinergic receptor nicotinic alpha 6 subunit [K04808]
CHRNA7 (101815421): cholinergic receptor nicotinic alpha 7 subunit [K04809]
101818819: neuronal acetylcholine receptor subunit alpha-7-like [K04809]
CHRNA9 (101807949): cholinergic receptor nicotinic alpha 9 subunit [K04810]
CHRNA10 (101813132): cholinergic receptor nicotinic alpha 10 subunit [K04811]
CHRNB2 (101808947): cholinergic receptor nicotinic beta 2 subunit [K04813]
CHRNB3 (101809368): cholinergic receptor nicotinic beta 3 subunit [K04814]
CHRNB4 (101813243): cholinergic receptor nicotinic beta 4 subunit [K04815]
CHRND (101816707): cholinergic receptor nicotinic delta subunit [K04816]
CHRNG (101816903): cholinergic receptor nicotinic gamma subunit [K04818]
P2RX1 (101815231): purinergic receptor P2X 1 [K05215]
P2RX3 (101805978): purinergic receptor P2X 3 [K05217]
P2RX4 (101815352): purinergic receptor P2X 4 [K05218]
P2RX5 (101821279): purinergic receptor P2X 5 [K05219]
P2RX6 (101811989): purinergic receptor P2X 6 [K05221]
GRIA1 (101816907): glutamate ionotropic receptor AMPA type subunit 1 [K05197]
GRIA2 (101807440): glutamate ionotropic receptor AMPA type subunit 2 [K05198]
GRIA3 (101821253): glutamate ionotropic receptor AMPA type subunit 3 [K05199]
GRIA4 (101806986): glutamate ionotropic receptor AMPA type subunit 4 [K05200]
GRIK1 (101806658): glutamate receptor ionotropic, kainate 1 [K05201]
GRIK2 (101811250): glutamate ionotropic receptor kainate type subunit 2 [K05202]
GRIK3 (101807794): glutamate ionotropic receptor kainate type subunit 3 [K05203]
GRIK4 (101811999): glutamate ionotropic receptor kainate type subunit 4 [K05204]
GRID1 (101812366): glutamate ionotropic receptor delta type subunit 1 [K05206]
GRID2 (101816302): glutamate ionotropic receptor delta type subunit 2 [K05207]
GLRA1 (101816523): glycine receptor alpha 1 [K05193]
GLRA2 (101816803): glycine receptor alpha 2 [K05194]
GLRA3 (101820216): glycine receptor alpha 3 [K05195]
GLRB (101808262): glycine receptor beta [K05196]
TRPV1 (101820766): transient receptor potential cation channel subfamily V member 1 [K05222]
TSPO (101818097): translocator protein [K05770]
TSPO2 (101810267): translocator protein 2 [K05770, K28974]
NR3C1 (101818724): nuclear receptor subfamily 3 group C member 1 [K05771]
GH1 (101810386): somatotropin [K05438]
101816810: somatotropin [K05438]
GHR (101813131): growth hormone receptor [K05080]
THRA (101815750): thyroid hormone receptor, alpha [K05547]
THRB (101816237): thyroid hormone receptor beta [K08362]
LEPR (101806363): leptin receptor [K05062]
PRL (101807433): prolactin [K05439]
101820588: prolactin-like [K05439]
PRLR (101817112): prolactin receptor [K05081]
PGRMC2 (101805656): progesterone receptor membrane component 2 [K17278]
PGRMC1 (101815850): progesterone receptor membrane component 1 [K17278]
TMEM97 (101817101): transmembrane protein 97 [K26171]

Name of this pathway: Neuroactive ligand-receptor interaction - Ficedula albicollis (collared flycatcher)
KEGG pathway fab04080
Class: Environmental Information Processing > Signaling molecules and interaction
